Carbapenem biosynthesis - Caballeronia sp. SBC2
KEGG pathway caba00332
Organism: Caballeronia sp. SBC2 (Prokaryotes > Bacteria > Betaproteobacteria > Caballeronia)
The steps and any description are KEGG's general ones. This genome's genes are matched to them by orthology.
Class: Metabolism > Biosynthesis of other secondary metabolites

Carbapenems are broad-spectrum beta-lactam antibiotics, which are often considered as the antibiotics of last resort. A naturally occurring carbapenem, thienamycin, was first discovered in Streptomyces cattleya. This diagram shows how a simple carbapenem, carbapenem-3-carboxylate, is synthesized from malonyl-CoA and pyrroline-5-carboxylate. For structurally complex carbapenems, such as thienamycin, olivanic acid, epi-thienamycin and carbapenems of the OA-6129 group, uncertainty remains about the mechanism and timing for the inversion of the C-5 carbapenam bridgehead, the desaturation of the C-2/C-3 bond and the attachment of the C-2 and C-6 side chains.

Reactions:
  L-Glutamate => L-Glutamyl 5-phosphate. ATP + L-Glutamate <=> ADP + L-Glutamyl 5-phosphate (R00239, EC 2.7.2.11). Catalysed by glutamate 5-kinase: proB (SBC2_30680).
  L-Glutamyl 5-phosphate => L-Glutamate 5-semialdehyde. L-Glutamate 5-semialdehyde + Orthophosphate + NADP+ <=> L-Glutamyl 5-phosphate + NADPH + H+ (R03313, EC 1.2.1.41). Catalysed by glutamate-5-semialdehyde dehydrogenase: proA (SBC2_05250).
